Organism: Olea europaea
Source: MapMan bin assignment (PLAZA 5.0)

Protein (21):
Oeu000986.1, Oeu003334.1, Oeu004612.1, Oeu007465.1, Oeu009286.1, Oeu010399.1, Oeu011804.1, Oeu014297.1, Oeu017511.1, Oeu019618.1, Oeu020455.1, Oeu020457.1, Oeu028726.1, Oeu036896.1, Oeu037134.1, Oeu040802.1, Oeu044287.1, Oeu044368.1, Oeu049929.1, Oeu061672.1, Oeu063674.1

Tubulae formation factor (8):
Oeu000479.1, Oeu000480.1, Oeu002505.2, Oeu011893.1, Oeu026749.1, Oeu026750.1, Oeu039958.1, Oeu039960.1

Regulatory E3 ubiquitin protein ligase (4):
Oeu000723.1, Oeu000724.1, Oeu014728.1, Oeu061897.1

Body formation factor (2):
Oeu029292.1, Oeu051671.4

MapMan bin: Cell cycle organisation > cytokinesis > endoplasmic reticulum (ER) reorganisation
Identifier: 13.4.5
Parent bin: Cell cycle organisation > cytokinesis
Child terms with annotated genes: Cell cycle organisation > cytokinesis > endoplasmic reticulum (ER) reorganisation > ER-associated protein (Reticulon) (21); Cell cycle organisation > cytokinesis > endoplasmic reticulum (ER) reorganisation > ER tubulae formation factor (RHD3/RL) (8); Cell cycle organisation > cytokinesis > endoplasmic reticulum (ER) reorganisation > regulatory E3 ubiquitin protein ligase (LUNAPARK) (4); Cell cycle organisation > cytokinesis > endoplasmic reticulum (ER) reorganisation > ER body formation factor (NAIP) (2)
